MapMan bin: Protein homeostasis > ubiquitin-proteasome system > ubiquitin-fold protein deconjugation > ubiquitin deconjugation > OTU deubiquitinase activities > deubiquitinase (OTU5)
Species: Selaginella moellendorffii
Database: MapMan bin assignment (PLAZA 5.0)
Identifier: 19.2.3.1.2.4
Parent bin: Protein homeostasis > ubiquitin-proteasome system > ubiquitin-fold protein deconjugation > ubiquitin deconjugation > OTU deubiquitinase activities

Genes assigned to this bin (3):
- SMO196G0226
- SMO234G0054
- SMO196G0254
